Reactions with no subsystem in Lysinimicrobium mangrovi NBRC 105856
Subsystem of EMBL GEMs Lysinimicrobium mangrovi NBRC 105856, a genome-scale metabolic model of Lysinimicrobium mangrovi NBRC 105856. It holds 14 reactions and 7 genes.

1. 4 carboxymuconolactone decarboxylase (CMLDC), EC 4.1.1.44
   4-Carboxymuconolactone -> CO2 + H+ + 5-Oxo-4,5-dihydrofuran-2-acetate  (cytosol)

2. CYSS2, EC 2.5.1.47
   O-Acetyl-L-serine + Thiosulfate -> Acetate + S-Sulfo-L-cysteine  (cytosol)
   Genes: WP_042216290.1

3. NAD(P)H-flavin oxidoreductase (FLDO), EC 1.5.1.39
   Reduced FMN + NADP+ -> FMN + H+ + NADPH  (cytosol)
   Genes: WP_042212892.1

4. Glutathione peroxidase (GTHPe_1)
   Oxidized glutathione + 2 H2O <-> 2 Reduced glutathione + Hydrogen peroxide  (extracellular space)
   Genes: WP_042212209.1

5. Acetohydroxy acid isomeroreductase (KARA1i), EC 1.1.1.86
   (S)-2-Acetolactate + H+ + NADPH -> (R)-2,3-Dihydroxy-3-methylbutanoate + NADP+  (cytosol)
   Genes: WP_042214142.1

6. 3-ketoacyl-CoA thiolase (KAT2), EC 2.3.1.9
   3-Oxohexanoyl-CoA + CoA -> Acetyl-CoA + Butanoyl-CoA  (cytosol)
   Genes: WP_042212218.1

7. 3-ketoacyl-CoA thiolase (KAT3), EC 2.3.1.9
   3-Oxooctanoyl-CoA + CoA -> Acetyl-CoA + Hexanoyl-CoA (n-C6:0CoA)  (cytosol)
   Genes: WP_042212218.1

8. 3-ketoacyl-CoA thiolase (KAT4), EC 2.3.1.9
   3-Oxodecanoyl-CoA + CoA -> Acetyl-CoA + Octanoyl-CoA (n-C8:0CoA)  (cytosol)
   Genes: WP_042212218.1

9. 3-ketoacyl-CoA thiolase (KAT5), EC 2.3.1.9
   3-Oxododecanoyl-CoA + CoA -> Acetyl-CoA + Decanoyl-CoA (n-C10:0CoA)  (cytosol)
   Genes: WP_042212218.1

10. 3-ketoacyl-CoA thiolase (KAT6), EC 2.3.1.9
   3-Oxotetradecanoyl-CoA + CoA -> Acetyl-CoA + Dodecanoyl-CoA (n-C12:0CoA)  (cytosol)
   Genes: WP_042212218.1

11. 3-ketoacyl-CoA thiolase (KAT7), EC 2.3.1.9
   3-Oxohexadecanoyl-CoA + CoA -> Acetyl-CoA + Tetradecanoyl-CoA (n-C14:0CoA)  (cytosol)
   Genes: WP_042212218.1

12. Phosphoglycerate mutase (PGM_1), EC 5.4.2.12
   3-Phospho-D-glycerate <-> D-Glycerate 2-phosphate  (cytosol)
   Genes: WP_081953138.1

13. PPGKr, EC 3.1.3.9
   D-Glucose 6-phosphate + H2O -> D-Glucose + Phosphate  (cytosol)
   Genes: WP_042212584.1

14. Biomass reaction (Growth)
   0.000215957 10-Formyltetrahydrofolate + 0.497466 L-Alanine + 0.000215957 S-Adenosyl-L-methionine + 0.286451 L-Arginine + 0.233442 L-Asparagine + 0.233442 L-Aspartate + 52.4155 ATP + 0.00504062 Calcium + 0.00504062 Chloride + 0.000557809 CoA + 9.68419e-05 Co2+ + 0.129292 CTP + 0.000686609 Cu2+ + 0.0886878 L-Cysteine + 0.0253397 DATP + 0.0261638 DCTP + 0.0261638 DGTP + 0.0253397 DTTP + 0.000215957 FAD + 0.00650293 Fe2+ + 0.00756142 Fe3+ + 0.254849 L-Glutamine + 0.254849 L-Glutamate + 0.59329 Glycine + 0.208303 GTP + 47.0666 H2O + 0.0917461 L-Histidine + 0.281354 L-Isoleucine + 0.189029 Potassium + 0.436303 L-Leucine + 0.332324 L-Lysine + 0.148832 L-Methionine + 0.00840103 Magnesium + 0.000215957 5,10-Methylenetetrahydrofolate + 0.000669178 Mn2+ + 9.68419e-05 Menaquinol 8 + 0.00177318 NAD+ + 0.000432883 NADP+ + 0.179414 L-Phenylalanine + 0.214074 L-Proline + 0.000215957 Pyridoxal 5'-phosphate + 0.000215957 Riboflavin + 0.208977 L-Serine + 0.004201 Sulfate + 0.000215957 5,6,7,8-Tetrahydrofolate + 0.000215957 Thiamine diphosphate + 0.245675 L-Threonine + 0.0550478 L-Tryptophan + 0.133541 L-Tyrosine + 0.0968419 Undecaprenyl-diphospho-N-acetylmuramoyl-(N-acetylglucosamine)-L-ala-D-glu-meso-2,6-diaminopimeloyl-D-ala-D-ala + 0.139553 UTP + 0.409798 L-Valine + 0.000330231 Zinc -> 52.2462 ADP + 52.2462 H+ + 52.242 Phosphate + 0.749462 Diphosphate  (cytosol)